# Protein modification > phosphorylation > AGC protein kinase superfamily > protein kinase (PDK)

Organism: Fragaria vesca
Source: MapMan bin assignment (PLAZA 5.0)

Genes assigned to this bin (1):
- FvH4_7g18280

Identifier: 18.4.6.2
Parent bin: Protein modification > phosphorylation > AGC protein kinase superfamily
